Organism: Ceratophyllum demersum
Source: MapMan bin assignment (PLAZA 5.0)

TATA-box-binding protein (4):
CDE02G2982, CDE04G0346, CDE05G3016, CDE07G0215

Factor (3):
CDE02G4023, CDE04G1776, CDE04G2204

TFIIIb factor complex (3):
CDE02G4347 CDE06G1699 CDE10G0041

TFIIIc factor complex (7):
CDE02G2049, CDE02G2650, CDE05G0093, CDE05G0531, CDE05G3544, CDE08G1140, CDE08G1297

TFIIIe factor complex (2):
CDE04G1371, CDE04G3622

TFIIIf factor heterodimer (7):
CDE05G1436, CDE05G2435, CDE06G2266, CDE07G1576, CDE10G0017, CDE10G0302, CDE10G1264

Regulatory protein (2):
CDE02G3434, CDE09G0103

MapMan bin: RNA biosynthesis > RNA polymerase III-dependent transcription
Identifier: 15.4
Parent bin: RNA biosynthesis
Child terms with annotated genes: RNA biosynthesis > RNA polymerase III-dependent transcription > TATA-box-binding protein (TBP) (4); RNA biosynthesis > RNA polymerase III-dependent transcription > transcription factor (TFIIIa) (3); RNA biosynthesis > RNA polymerase III-dependent transcription > TFIIIb transcription factor complex (3); RNA biosynthesis > RNA polymerase III-dependent transcription > TFIIIc transcription factor complex (7); RNA biosynthesis > RNA polymerase III-dependent transcription > TFIIIe transcription factor complex (2); RNA biosynthesis > RNA polymerase III-dependent transcription > TFIIIf transcription factor heterodimer (7); RNA biosynthesis > RNA polymerase III-dependent transcription > regulatory protein (MAF1) (2)
